Organism: Daucus carota
Source: MapMan bin assignment (PLAZA 5.0)

Genes assigned to this bin (1):
- DCAR_006456

MapMan bin: Protein biosynthesis > ribosome biogenesis > large ribosomal subunit (LSU) > LSU processome > 60S ribosomal subunit cytoplasmic maturation > ribosome assembly GTPase (LSG1)
Identifier: 17.1.2.2.3.1
Parent bin: Protein biosynthesis > ribosome biogenesis > large ribosomal subunit (LSU) > LSU processome > 60S ribosomal subunit cytoplasmic maturation
